MapMan bin: Polyamine metabolism > polyamine conjugation
Species: Ananas comosus
Database: MapMan bin assignment (PLAZA 5.0)
Identifier: 8.4
Parent bin: Polyamine metabolism
Child terms with annotated genes: Polyamine metabolism > polyamine conjugation > polyamine N-acetyltransferase (NATA) (1)

Polyamine metabolism > polyamine conjugation > polyamine N-acetyltransferase (NATA) (1):
LOC109707152
